Organism: Olea europaea
Source: MapMan bin assignment (PLAZA 5.0)

FtsZ prokaryotic-tubulin filaments (2):
Oeu014894.1, Oeu047200.2

FtsZ ring placement (7):
Oeu004544.1, Oeu019899.1, Oeu019902.1, Oeu021093.1, Oeu034005.1, Oeu038398.1, Oeu046246.1

Dynamin-like protein (4):
Oeu037204.1, Oeu047373.1, Oeu047374.1, Oeu055067.1

ARC5-recruitment factor (7):
Oeu024464.1, Oeu027593.1, Oeu034083.1, Oeu007845.1, Oeu036884.1, Oeu037109.1, Oeu036883.1

Regulatory protein (1):
Oeu055635.1

Partitioning factor (3):
Oeu003635.1, Oeu022304.1, Oeu057847.1

Thylakoid integrity regulatory factor (1):
Oeu022870.1

Peptidoglycan system (9):
Oeu008425.1, Oeu027929.1, Oeu052380.1, Oeu063688.1, Oeu017513.1, Oeu007749.1, Oeu027874.1, Oeu064085.1, Oeu023744.1

MapMan bin: Cell cycle organisation > organelle division > plastid division
Identifier: 13.6.1
Parent bin: Cell cycle organisation > organelle division
Child terms with annotated genes: Cell cycle organisation > organelle division > plastid division > FtsZ prokaryotic-tubulin filaments (2); Cell cycle organisation > organelle division > plastid division > FtsZ ring placement (7); Cell cycle organisation > organelle division > plastid division > dynamin-like protein (ARC5) (4); Cell cycle organisation > organelle division > plastid division > ARC5-recruitment factor (PDV) (7); Cell cycle organisation > organelle division > plastid division > regulatory protein (GC1/SulA) (1); Cell cycle organisation > organelle division > plastid division > plastid-nucleoid partitioning factor (YLMG1) (3); Cell cycle organisation > organelle division > plastid division > thylakoid integrity regulatory factor (FZL) (1); Cell cycle organisation > organelle division > plastid division > peptidoglycan system (9)
